Pathway: Non-homologous end-joining - Panthera pardus (leopard)
KEGG pathway ppad03450
Organism: Panthera pardus (leopard) (Eukaryotes > Animals > Mammals > Carnivora)
Genes are placed on KEGG's reference pathway by orthology. The organism may not use every step.
Class: Genetic Information Processing > Replication and repair

Nonhomologous end joining (NHEJ) eliminates DNA double-strand breaks (DSBs) by direct ligation. NHEJ involves binding of the KU heterodimer to double-stranded DNA ends, recruitment of DNA-PKcs (MRX complex in yeast), processing of ends, and recruitment of the DNA ligase IV (LIG4)-XRCC4 complex, which brings about ligation. A recent study shows that bacteria accomplish NHEJ using just two proteins (Ku and DNA ligase), whereas eukaryotes require many factors. NHEJ repairs DSBs at all stages of the cell cycle, bringing about the ligation of two DNA DSBs without the need for sequence homology, and so is error-prone.

## Genes
DNTT (109272695): DNA nucleotidylexotransferase [K00977; EC 2.7.7.31]
POLL (109272796): DNA polymerase lambda [K03512; EC 2.7.7.7, 4.2.99.-]
POLM (109267912): DNA polymerase mu [K03513; EC 2.7.7.7]
FEN1 (109246556): flap endonuclease 1 [K04799; EC 3.1.-.-]
PRKDC (109254736): DNA-dependent protein kinase catalytic subunit isoform X1 [K06642; EC 2.7.11.1]
LIG4 (109264077): DNA ligase 4 [K10777; EC 6.5.1.1]
MRE11 (109267362): double-strand break repair protein MRE11 [K10865]
RAD50 (109250889): DNA repair protein RAD50 [K10866; EC 3.6.-.-]
XRCC6 (109265635): ATP-dependent DNA helicase 2 subunit 1 [K10884]
XRCC5 (109265097): ATP-dependent DNA helicase 2 subunit 2 [K10885]
XRCC4 (109274902): DNA-repair protein XRCC4 [K10886]
DCLRE1C (109273696): DNA cross-link repair 1C protein [K10887; EC 3.1.-.-]
NHEJ1 (109265041): non-homologous end-joining factor 1 [K10980]
